OTUB1: predicted functional interactions
Reactome functional interaction network. Organism: Homo sapiens.

- OTUB1 has a predicted functional interaction (classifier score) with CTPS1 (0.88), MAPT (0.91), OTUD6B (0.88), PCNA (0.88), PSMA1 (0.89), RPN2 (0.88), RRM1 (0.88), UBE2L3 (0.92), UBE2N (0.97), UQCRC2 (0.88), YTHDF2 (0.88).